Transport reactions in Mus musculus (part 6 of 20)
Subsystem of 10090 (GEMsforTrophicLevels), a genome-scale metabolic model of Mus musculus. It holds 4143 reactions and 625 genes.

818. Transport of Glutamine by Y+Lat1 Or Y+Lat2 with Symporter of H (GLNyLATthc)
   arginine [cytosol] + glutamine [extracellular] + H+ [extracellular] -> arginine [extracellular] + glutamine [cytosol] + H+ [cytosol]
   Genes: (Slc3a2 and Slc7a6) or (Slc7a7 and Slc3a2)
   Evidence: PMID 11546643, 18195088

819. Arginine Transport by B0At3 (ARGB0AT3tc)
   arginine [extracellular] + chloride [extracellular] + Na+ [extracellular] -> arginine [cytosol] + chloride [cytosol] + Na+ [cytosol]
   Genes: Cltrn and Slc6a18

820. Transport of L-Histidine by Y+Lat1 Or Y+Lat2 Transporters (HISyLATtc)
   arginine [cytosol] + histidine [extracellular] + Na+ [extracellular] -> arginine [extracellular] + histidine [cytosol] + Na+ [cytosol]
   Genes: (Slc3a2 and Slc7a6) or (Slc7a7 and Slc3a2)
   Evidence: PMID 11546643, 18195088

821. Putrescine Export via Putrescine/Arginine Exchanger (PTRCARGte), EC 3.6.3.44
   arginine [extracellular] + putrescine [cytosol] -> arginine [cytosol] + putrescine [extracellular]
   Genes: Slc7a7 and Slc3a2

822. Transport of Histidine by Y+Lat1 Or Y+Lat2 with Symporter of H (HISyLATthc)
   arginine [cytosol] + H+ [extracellular] + histidine [extracellular] -> arginine [extracellular] + H+ [cytosol] + histidine [cytosol]
   Genes: (Slc3a2 and Slc7a6) or (Slc7a7 and Slc3a2)
   Evidence: PMID 11546643, 18195088

823. Transport by Y+Lat-2 into Extracellular Space (ARGN1ASPMDte)
   arginine [extracellular] + N1-acetylspermidine [cytosol] -> arginine [cytosol] + N1-acetylspermidine [extracellular]
   Genes: Slc3a2 and Slc7a6
   Evidence: PMID 18660501

824. Transport of Leucine by Y+Lat1 Or Y+Lat2 with Symporter of H (LEUyLAThtc)
   arginine [cytosol] + H+ [extracellular] + leucine [extracellular] -> arginine [extracellular] + H+ [cytosol] + leucine [cytosol]
   Genes: (Slc3a2 and Slc7a6) or (Slc7a7 and Slc3a2)
   Evidence: PMID 11546643, 18195088

825. HMR_5085
   leucine [cytosol] <-> leucine [extracellular]
   Genes: (Slc3a2 and Slc7a8) or Slc7a7 or Slc36a1 or Slc43a1 or Slc7a3 or Slc7a2 or Slc43a2 or Slc7a5 or Slc7a1
   Evidence: PMID 12930836, 16288981, 911815, 10049700, 10574970, 11389679, 11557028, 11564694, 12824232, 14574404

826. HMR_5315
   leucine [extracellular] + Na+ [extracellular] -> leucine [cytosol] + Na+ [cytosol]
   Genes: Slc3a2 or Slc6a15 or Slc6a19 or Slc38a2 or Slc38a4 or Slc38a1 or Slc7a3 or Slc7a2 or Slc7a1
   Evidence: PMID 12930836, 17322374

827. HMR_5466
   glycine [cytosol] + leucine [extracellular] <-> glycine [extracellular] + leucine [cytosol]
   Genes: Slc7a5
   Evidence: PMID 14770309, 14770310

828. HMR_5076
   glycine [extracellular] -> glycine [cytosol]
   Genes: (Slc3a2 and Slc7a8) or Slc7a7 or Slc36a1 or Slc6a18 or Slc43a1 or Slc7a10 or Slc7a3 or Slc7a2 or Slc43a2 or Slc7a5 or Slc7a1
   Evidence: PMID 12930836, 16288981, 911815, 10049700, 10574970, 11389679, 11557028, 11564694, 12824232, 14574404

829. HMR_5459
   glutamine [cytosol] + glycine [extracellular] <-> glutamine [extracellular] + glycine [cytosol]
   Genes: Slc7a5
   Evidence: PMID 14770309, 14770310

830. HMR_5078
   glutamine [cytosol] <-> glutamine [extracellular]
   Genes: (Slc3a2 and Slc7a8) or Slc7a7 or Slc36a1 or Slc43a1 or Slc7a3 or Slc7a2 or Slc43a2 or Slc7a5 or Slc7a1
   Evidence: PMID 12930836, 16288981, 911815, 10049700, 10574970, 11389679, 11557028, 11564694, 12824232, 14574404

831. HMR_5308
   glutamine [extracellular] + Na+ [extracellular] -> glutamine [cytosol] + Na+ [cytosol]
   Genes: Slc1a5 or Slc6a15 or Slc6a19 or Slc38a2 or Slc38a4 or Slc38a1
   Evidence: PMID 12845534, 10823827, 11452978, 15632147

832. HMR_5487
   glutamine [cytosol] + serine [extracellular] <-> glutamine [extracellular] + serine [cytosol]
   Genes: Slc3a2 or Slc7a10 or Slc7a5
   Evidence: PMID 14770309, 14770310

833. HMR_5310
   glutamine [extracellular] + H+ [cytosol] + 2 Na+ [extracellular] -> glutamine [cytosol] + H+ [extracellular] + 2 Na+ [cytosol]
   Genes: Slc38a3 or Slc38a5

834. HMR_5488
   glutamine [cytosol] + methionine [extracellular] <-> glutamine [extracellular] + methionine [cytosol]
   Genes: Slc7a5
   Evidence: PMID 14770309, 14770310

835. HMR_5489
   glutamine [cytosol] + tryptophan [extracellular] <-> glutamine [extracellular] + tryptophan [cytosol]
   Genes: Slc7a5
   Evidence: PMID 14770309, 14770310

836. HMR_5490
   glutamine [cytosol] + phenylalanine [extracellular] <-> glutamine [extracellular] + phenylalanine [cytosol]
   Genes: Slc7a5
   Evidence: PMID 14770309, 14770310

837. HMR_5491
   glutamine [cytosol] + tyrosine [extracellular] <-> glutamine [extracellular] + tyrosine [cytosol]
   Genes: Slc7a5
   Evidence: PMID 14770309, 14770310

838. HMR_5492
   cysteine [cytosol] + glutamine [extracellular] <-> cysteine [extracellular] + glutamine [cytosol]
   Genes: (Slc3a2 and Slc7a10) or (Slc3a2 and Slc7a5)
   Evidence: PMID 14770309, 14770310

839. HMR_5084
   cysteine [extracellular] -> cysteine [cytosol]
   Genes: (Slc3a2 and Slc7a8) or Slc7a7 or Slc36a1 or Slc43a1 or Slc7a10 or Slc7a3 or Slc7a2 or Slc43a2 or Slc7a5 or Slc7a1
   Evidence: PMID 12930836, 16288981, 911815, 10049700, 10574970, 11389679, 11557028, 11564694, 12824232, 14574404

840. HMR_5465
   cysteine [cytosol] + glycine [extracellular] <-> cysteine [extracellular] + glycine [cytosol]
   Genes: (Slc3a2 and Slc7a8) or Slc7a5
   Evidence: PMID 14770309, 14770310

841. HMR_5504
   cysteine [cytosol] + serine [extracellular] <-> cysteine [extracellular] + serine [cytosol]
   Genes: Slc7a5
   Evidence: PMID 14770309, 14770310

842. HMR_5515
   cysteine [cytosol] + methionine [extracellular] <-> cysteine [extracellular] + methionine [cytosol]
   Genes: Slc7a5
   Evidence: PMID 14770309, 14770310

843. HMR_5525
   cysteine [cytosol] + tryptophan [extracellular] <-> cysteine [extracellular] + tryptophan [cytosol]
   Genes: Slc7a5
   Evidence: PMID 14770309, 14770310

844. HMR_5534
   cysteine [cytosol] + phenylalanine [extracellular] <-> cysteine [extracellular] + phenylalanine [cytosol]
   Genes: Abca1 or Slc7a5
   Evidence: PMID 14770309, 14770310

845. HMR_5542
   cysteine [cytosol] + tyrosine [extracellular] <-> cysteine [extracellular] + tyrosine [cytosol]
   Genes: Slc7a5
   Evidence: PMID 14770309, 14770310

846. HMR_5550
   cysteine [extracellular] + leucine [cytosol] -> cysteine [cytosol] + leucine [extracellular]
   Genes: Slc3a1 and Slc7a9
   Evidence: PMID 14770309, 14770310

847. HMR_5551
   cysteine [cytosol] + proline [extracellular] <-> cysteine [extracellular] + proline [cytosol]
   Genes: Slc7a5
   Evidence: PMID 14770309, 14770310

848. HMR_5552
   asparagine [cytosol] + cysteine [extracellular] <-> asparagine [extracellular] + cysteine [cytosol]
   Genes: Slc7a5
   Evidence: PMID 14770309, 14770310

849. HMR_5088
   asparagine [extracellular] -> asparagine [cytosol]
   Genes: (Slc3a2 and Slc7a8) or Slc7a7 or Slc36a1 or Slc43a1 or Slc7a3 or Slc7a2 or Slc43a2 or Slc7a5 or Slc7a1
   Evidence: PMID 12930836, 16288981, 911815, 10049700, 10574970, 11389679, 11557028, 11564694, 12824232, 14574404

850. HMR_5468
   asparagine [cytosol] + glycine [extracellular] <-> asparagine [extracellular] + glycine [cytosol]
   Genes: Slc7a5
   Evidence: PMID 14770309, 14770310

851. HMR_5311
   asparagine [extracellular] + Na+ [extracellular] -> asparagine [cytosol] + Na+ [cytosol]
   Genes: Slc6a15 or Slc38a2 or Slc38a4 or Slc38a1
   Evidence: PMID 12845534, 10823827, 11452978, 15632147

852. HMR_5495
   asparagine [cytosol] + glutamine [extracellular] <-> asparagine [extracellular] + glutamine [cytosol]
   Genes: Slc7a5
   Evidence: PMID 14770309, 14770310

853. HMR_5313
   asparagine [extracellular] + H+ [cytosol] + 2 Na+ [extracellular] -> asparagine [cytosol] + H+ [extracellular] + 2 Na+ [cytosol]
   Genes: Slc38a3 or Slc38a5

854. HMR_5507
   asparagine [cytosol] + serine [extracellular] <-> asparagine [extracellular] + serine [cytosol]
   Genes: Slc7a5
   Evidence: PMID 14770309, 14770310

855. HMR_5518
   asparagine [cytosol] + methionine [extracellular] <-> asparagine [extracellular] + methionine [cytosol]
   Genes: Slc7a5
   Evidence: PMID 14770309, 14770310

856. HMR_5528
   asparagine [cytosol] + tryptophan [extracellular] <-> asparagine [extracellular] + tryptophan [cytosol]
   Genes: Abca1 or Slc7a5
   Evidence: PMID 14770309, 14770310

857. HMR_5537
   asparagine [cytosol] + phenylalanine [extracellular] <-> asparagine [extracellular] + phenylalanine [cytosol]
   Genes: Abca1 or Slc7a5
   Evidence: PMID 14770309, 14770310

858. HMR_5545
   asparagine [cytosol] + tyrosine [extracellular] <-> asparagine [extracellular] + tyrosine [cytosol]
   Genes: Slc7a5
   Evidence: PMID 14770309, 14770310

859. HMR_5558
   asparagine [cytosol] + leucine [extracellular] <-> asparagine [extracellular] + leucine [cytosol]
   Genes: Slc7a5
   Evidence: PMID 14770309, 14770310

860. HMR_5563
   asparagine [cytosol] + proline [extracellular] <-> asparagine [extracellular] + proline [cytosol]
   Genes: Slc7a5
   Evidence: PMID 14770309, 14770310

861. HMR_5568
   asparagine [cytosol] + valine [extracellular] <-> asparagine [extracellular] + valine [cytosol]
   Genes: Slc7a5
   Evidence: PMID 14770309, 14770310

862. HMR_5569
   asparagine [cytosol] + threonine [extracellular] <-> asparagine [extracellular] + threonine [cytosol]
   Genes: Slc7a5
   Evidence: PMID 14770309, 14770310

863. HMR_5570
   asparagine [cytosol] + homoserine [extracellular] <-> asparagine [extracellular] + homoserine [cytosol]
   Genes: Slc7a5
   Evidence: PMID 14770309, 14770310

864. HMR_5571
   asparagine [cytosol] + isoleucine [extracellular] <-> asparagine [extracellular] + isoleucine [cytosol]
   Genes: Slc7a5
   Evidence: PMID 14770309, 14770310

865. HMR_5752
   asparagine [extracellular] + glycine [cytosol] + Na+ [extracellular] -> asparagine [cytosol] + glycine [extracellular] + Na+ [cytosol]
   Genes: Slc7a6
   Evidence: PMID 14770309, 14770310

866. HMR_5597
   asparagine [cytosol] + glycine [extracellular] + Na+ [extracellular] -> asparagine [extracellular] + glycine [cytosol] + Na+ [cytosol]
   Genes: Slc7a6 or Slc7a5
   Evidence: PMID 14770309, 14770310

867. HMR_5754
   asparagine [extracellular] + glutamine [cytosol] + Na+ [extracellular] -> asparagine [cytosol] + glutamine [extracellular] + Na+ [cytosol]
   Genes: Slc1a5 or Slc7a6
   Evidence: PMID 14770309, 14770310

868. HMR_5627
   asparagine [cytosol] + glutamine [extracellular] + Na+ [extracellular] -> asparagine [extracellular] + glutamine [cytosol] + Na+ [cytosol]
   Genes: Slc1a5 or Slc7a6
   Evidence: PMID 14770309, 14770310

869. HMR_5755
   asparagine [extracellular] + Na+ [extracellular] + serine [cytosol] -> asparagine [cytosol] + Na+ [cytosol] + serine [extracellular]
   Genes: Slc1a5 or Slc7a6
   Evidence: PMID 14770309, 14770310

870. HMR_5642
   asparagine [cytosol] + Na+ [extracellular] + serine [extracellular] -> asparagine [extracellular] + Na+ [cytosol] + serine [cytosol]
   Genes: Slc1a5 or Slc7a6
   Evidence: PMID 14770309, 14770310

871. HMR_5756
   asparagine [extracellular] + methionine [cytosol] + Na+ [extracellular] -> asparagine [cytosol] + methionine [extracellular] + Na+ [cytosol]
   Genes: Slc7a6
   Evidence: PMID 14770309, 14770310

872. HMR_5657
   asparagine [cytosol] + methionine [extracellular] + Na+ [extracellular] -> asparagine [extracellular] + methionine [cytosol] + Na+ [cytosol]
   Genes: Slc7a6 or Slc7a5
   Evidence: PMID 14770309, 14770310

873. HMR_5757
   asparagine [extracellular] + Na+ [extracellular] + tryptophan [cytosol] -> asparagine [cytosol] + Na+ [cytosol] + tryptophan [extracellular]
   Genes: Slc7a6
   Evidence: PMID 14770309, 14770310

874. HMR_5672
   asparagine [cytosol] + Na+ [extracellular] + tryptophan [extracellular] -> asparagine [extracellular] + Na+ [cytosol] + tryptophan [cytosol]
   Genes: Slc7a6 or Slc7a5
   Evidence: PMID 14770309, 14770310

875. HMR_5758
   asparagine [extracellular] + Na+ [extracellular] + phenylalanine [cytosol] -> asparagine [cytosol] + Na+ [cytosol] + phenylalanine [extracellular]
   Genes: Slc7a6
   Evidence: PMID 14770309, 14770310

876. HMR_5687
   asparagine [cytosol] + Na+ [extracellular] + phenylalanine [extracellular] -> asparagine [extracellular] + Na+ [cytosol] + phenylalanine [cytosol]
   Genes: Slc7a6
   Evidence: PMID 14770309, 14770310

877. HMR_5759
   asparagine [extracellular] + Na+ [extracellular] + tyrosine [cytosol] -> asparagine [cytosol] + Na+ [cytosol] + tyrosine [extracellular]
   Genes: Slc7a6
   Evidence: PMID 14770309, 14770310

878. HMR_5702
   asparagine [cytosol] + Na+ [extracellular] + tyrosine [extracellular] -> asparagine [extracellular] + Na+ [cytosol] + tyrosine [cytosol]
   Genes: Slc7a6
   Evidence: PMID 14770309, 14770310

879. HMR_5760
   asparagine [extracellular] + cysteine [cytosol] + Na+ [extracellular] -> asparagine [cytosol] + cysteine [extracellular] + Na+ [cytosol]
   Genes: Slc1a5 or Slc7a6
   Evidence: PMID 14770309, 14770310

880. HMR_5717
   asparagine [cytosol] + cysteine [extracellular] + Na+ [extracellular] -> asparagine [extracellular] + cysteine [cytosol] + Na+ [cytosol]
   Genes: Slc1a5 or Slc1a4 or Slc7a6
   Evidence: PMID 14770309, 14770310

881. HMR_5761
   asparagine [extracellular] + leucine [cytosol] + Na+ [extracellular] -> asparagine [cytosol] + leucine [extracellular] + Na+ [cytosol]
   Genes: Slc7a6
   Evidence: PMID 14770309, 14770310

882. HMR_5732
   asparagine [cytosol] + leucine [extracellular] + Na+ [extracellular] -> asparagine [extracellular] + leucine [cytosol] + Na+ [cytosol]
   Genes: Slc7a6
   Evidence: PMID 14770309, 14770310

883. HMR_5762
   asparagine [extracellular] + Na+ [extracellular] + proline [cytosol] -> asparagine [cytosol] + Na+ [cytosol] + proline [extracellular]
   Genes: Slc7a6
   Evidence: PMID 14770309, 14770310

884. HMR_5747
   asparagine [cytosol] + Na+ [extracellular] + proline [extracellular] -> asparagine [extracellular] + Na+ [cytosol] + proline [cytosol]
   Genes: Slc7a6
   Evidence: PMID 14770309, 14770310

885. HMR_5763
   asparagine [extracellular] + Na+ [extracellular] + valine [cytosol] -> asparagine [cytosol] + Na+ [cytosol] + valine [extracellular]
   Genes: Slc7a6
   Evidence: PMID 14770309, 14770310

886. HMR_5778
   asparagine [cytosol] + Na+ [extracellular] + valine [extracellular] -> asparagine [extracellular] + Na+ [cytosol] + valine [cytosol]
   Genes: Slc7a6
   Evidence: PMID 14770309, 14770310

887. HMR_5764
   asparagine [extracellular] + Na+ [extracellular] + threonine [cytosol] -> asparagine [cytosol] + Na+ [cytosol] + threonine [extracellular]
   Genes: Slc1a5 or Slc7a6
   Evidence: PMID 14770309, 14770310

888. HMR_5793
   asparagine [cytosol] + Na+ [extracellular] + threonine [extracellular] -> asparagine [extracellular] + Na+ [cytosol] + threonine [cytosol]
   Genes: Slc1a5 or Slc7a6
   Evidence: PMID 14770309, 14770310

889. HMR_5765
   asparagine [extracellular] + homoserine [cytosol] + Na+ [extracellular] -> asparagine [cytosol] + homoserine [extracellular] + Na+ [cytosol]
   Genes: Slc7a6
   Evidence: PMID 14770309, 14770310

890. HMR_5808
   asparagine [cytosol] + homoserine [extracellular] + Na+ [extracellular] -> asparagine [extracellular] + homoserine [cytosol] + Na+ [cytosol]
   Genes: Slc7a6
   Evidence: PMID 14770309, 14770310

891. HMR_5766
   asparagine [extracellular] + isoleucine [cytosol] + Na+ [extracellular] -> asparagine [cytosol] + isoleucine [extracellular] + Na+ [cytosol]
   Genes: Slc7a6
   Evidence: PMID 14770309, 14770310

892. HMR_5823
   asparagine [cytosol] + isoleucine [extracellular] + Na+ [extracellular] -> asparagine [extracellular] + isoleucine [cytosol] + Na+ [cytosol]
   Genes: Slc7a6
   Evidence: PMID 14770309, 14770310

893. HMR_5882
   asparagine [extracellular] + lysine [cytosol] + Na+ [extracellular] -> asparagine [cytosol] + lysine [extracellular] + Na+ [cytosol]
   Genes: Slc7a6
   Evidence: PMID 14770309, 14770310

894. HMR_5918
   asparagine [cytosol] + lysine [extracellular] -> asparagine [extracellular] + lysine [cytosol]
   Genes: Slc3a1 and Slc7a9 and Slc7a6
   Evidence: PMID 14770309, 14770310

895. HMR_5884
   asparagine [extracellular] + Na+ [extracellular] + ornithine [cytosol] -> asparagine [cytosol] + Na+ [cytosol] + ornithine [extracellular]
   Genes: Slc7a6
   Evidence: PMID 14770309, 14770310

896. HMR_5950
   asparagine [cytosol] + ornithine [extracellular] -> asparagine [extracellular] + ornithine [cytosol]
   Genes: Slc3a1 and Slc7a9 and Slc7a6
   Evidence: PMID 14770309, 14770310

897. HMR_5885
   asparagine [extracellular] + histidine [cytosol] + Na+ [extracellular] -> asparagine [cytosol] + histidine [extracellular] + Na+ [cytosol]
   Genes: Slc7a6
   Evidence: PMID 14770309, 14770310

898. HMR_5966
   asparagine [cytosol] + histidine [extracellular] -> asparagine [extracellular] + histidine [cytosol]
   Genes: Slc3a1 and Slc7a9 and Slc7a6
   Evidence: PMID 14770309, 14770310

899. HMR_5886
   asparagine [extracellular] + citrulline [cytosol] + Na+ [extracellular] -> asparagine [cytosol] + citrulline [extracellular] + Na+ [cytosol]
   Genes: Slc7a6
   Evidence: PMID 14770309, 14770310

900. HMR_5982
   asparagine [cytosol] + citrulline [extracellular] -> asparagine [extracellular] + citrulline [cytosol]
   Genes: Slc3a1 and Slc7a9 and Slc7a6
   Evidence: PMID 14770309, 14770310

901. HMR_6382
   asparagine [extracellular] + H+ [cytosol] + Na+ [extracellular] -> asparagine [cytosol] + H+ [extracellular] + Na+ [cytosol]
   Genes: Slc38a2 or Slc38a4 or Slc38a1 or Slc38a5
   Evidence: PMID 12845534

902. HMR_5096
   asparagine [cytosol] -> asparagine [mitochondria]
   Evidence: PMID 11452978

903. Asparagine Transport by B0At3 (ASNB0AT3tc)
   asparagine [extracellular] + chloride [extracellular] + Na+ [extracellular] -> asparagine [cytosol] + chloride [cytosol] + Na+ [cytosol]
   Genes: Cltrn and Slc6a18

904. HMR_4849
   citrulline [cytosol] <-> citrulline [extracellular]
   Genes: Slc7a2
   Evidence: PMID 14770310, 11004451, 15465786, 16082501, 17466261, 7718542, 10049700, 10072483, 10391915, 10574970, 11311135, 11389679, 11557028, 11564694, 11742812, 11827462, 12117417, 12824232, 14574404, 7690540, 9751058, 9759917, 12883891, 16288981, 1904693, 4424190, 6432599, 9868191

905. HMR_4995
   citrulline [extracellular] + H+ [extracellular] + ornithine [cytosol] -> citrulline [cytosol] + H+ [cytosol] + ornithine [extracellular]
   Evidence: PMID 14770309, 14770310

906. HMR_5581
   citrulline [cytosol] + lysine [extracellular] <-> citrulline [extracellular] + lysine [cytosol]
   Genes: Slc7a6 or Slc7a5
   Evidence: PMID 14770309, 14770310

907. HMR_5586
   citrulline [cytosol] + histidine [extracellular] <-> citrulline [extracellular] + histidine [cytosol]
   Genes: Slc7a6 or Slc7a5
   Evidence: PMID 14770309, 14770310

908. HMR_5971
   citrulline [extracellular] + glycine [cytosol] -> citrulline [cytosol] + glycine [extracellular]
   Genes: Slc3a1 and Slc7a9 and Slc7a6
   Evidence: PMID 14770309, 14770310

909. HMR_5831
   citrulline [cytosol] + glycine [extracellular] + Na+ [extracellular] -> citrulline [extracellular] + glycine [cytosol] + Na+ [cytosol]
   Genes: Slc7a6
   Evidence: PMID 14770309, 14770310

910. HMR_5973
   citrulline [extracellular] + glutamine [cytosol] -> citrulline [cytosol] + glutamine [extracellular]
   Genes: Slc3a1 and Slc7a9 and Slc7a6
   Evidence: PMID 14770309, 14770310

911. HMR_5841
   citrulline [cytosol] + glutamine [extracellular] + Na+ [extracellular] -> citrulline [extracellular] + glutamine [cytosol] + Na+ [cytosol]
   Genes: Slc7a6
   Evidence: PMID 14770309, 14770310

912. HMR_5974
   citrulline [extracellular] + serine [cytosol] -> citrulline [cytosol] + serine [extracellular]
   Genes: Slc3a1 and Slc7a9 and Slc7a6
   Evidence: PMID 14770309, 14770310

913. HMR_5846
   citrulline [cytosol] + Na+ [extracellular] + serine [extracellular] -> citrulline [extracellular] + Na+ [cytosol] + serine [cytosol]
   Genes: Slc7a6
   Evidence: PMID 14770309, 14770310

914. HMR_5975
   citrulline [extracellular] + methionine [cytosol] -> citrulline [cytosol] + methionine [extracellular]
   Genes: Slc3a1 and Slc7a9 and Slc7a6
   Evidence: PMID 14770309, 14770310

915. HMR_5851
   citrulline [cytosol] + methionine [extracellular] + Na+ [extracellular] -> citrulline [extracellular] + methionine [cytosol] + Na+ [cytosol]
   Genes: Slc7a6
   Evidence: PMID 14770309, 14770310

916. HMR_5976
   citrulline [extracellular] + tryptophan [cytosol] -> citrulline [cytosol] + tryptophan [extracellular]
   Genes: Slc3a1 and Slc7a9 and Slc7a6
   Evidence: PMID 14770309, 14770310

917. HMR_5856
   citrulline [cytosol] + Na+ [extracellular] + tryptophan [extracellular] -> citrulline [extracellular] + Na+ [cytosol] + tryptophan [cytosol]
   Genes: Slc7a6
   Evidence: PMID 14770309, 14770310

918. HMR_5977
   citrulline [extracellular] + phenylalanine [cytosol] -> citrulline [cytosol] + phenylalanine [extracellular]
   Genes: Slc3a1 and Slc7a9 and Slc7a6
   Evidence: PMID 14770309, 14770310

919. HMR_5861
   citrulline [cytosol] + Na+ [extracellular] + phenylalanine [extracellular] -> citrulline [extracellular] + Na+ [cytosol] + phenylalanine [cytosol]
   Genes: Slc7a6
   Evidence: PMID 14770309, 14770310

920. HMR_5978
   citrulline [extracellular] + tyrosine [cytosol] -> citrulline [cytosol] + tyrosine [extracellular]
   Genes: Slc3a1 and Slc7a9 and Slc7a6
   Evidence: PMID 14770309, 14770310

921. HMR_5866
   citrulline [cytosol] + Na+ [extracellular] + tyrosine [extracellular] -> citrulline [extracellular] + Na+ [cytosol] + tyrosine [cytosol]
   Genes: Slc7a6
   Evidence: PMID 14770309, 14770310

922. HMR_5979
   citrulline [extracellular] + cysteine [cytosol] -> citrulline [cytosol] + cysteine [extracellular]
   Genes: Slc3a1 and Slc7a9 and Slc7a6
   Evidence: PMID 14770309, 14770310

923. HMR_5871
   citrulline [cytosol] + cysteine [extracellular] + Na+ [extracellular] -> citrulline [extracellular] + cysteine [cytosol] + Na+ [cytosol]
   Genes: Slc7a6
   Evidence: PMID 14770309, 14770310

924. HMR_5980
   citrulline [extracellular] + leucine [cytosol] -> citrulline [cytosol] + leucine [extracellular]
   Genes: Slc3a1 and Slc7a9 and Slc7a6
   Evidence: PMID 14770309, 14770310

925. HMR_5876
   citrulline [cytosol] + leucine [extracellular] + Na+ [extracellular] -> citrulline [extracellular] + leucine [cytosol] + Na+ [cytosol]
   Genes: Slc7a6
   Evidence: PMID 14770309, 14770310

926. HMR_5981
   citrulline [extracellular] + proline [cytosol] -> citrulline [cytosol] + proline [extracellular]
   Genes: Slc3a1 and Slc7a9 and Slc7a6
   Evidence: PMID 14770309, 14770310

927. HMR_5881
   citrulline [cytosol] + Na+ [extracellular] + proline [extracellular] -> citrulline [extracellular] + Na+ [cytosol] + proline [cytosol]
   Genes: Slc7a6
   Evidence: PMID 14770309, 14770310

928. HMR_5983
   citrulline [extracellular] + valine [cytosol] -> citrulline [cytosol] + valine [extracellular]
   Genes: Slc3a1 and Slc7a9 and Slc7a6
   Evidence: PMID 14770309, 14770310

929. HMR_5891
   citrulline [cytosol] + Na+ [extracellular] + valine [extracellular] -> citrulline [extracellular] + Na+ [cytosol] + valine [cytosol]
   Genes: Slc7a6
   Evidence: PMID 14770309, 14770310

930. HMR_5984
   citrulline [extracellular] + threonine [cytosol] -> citrulline [cytosol] + threonine [extracellular]
   Genes: Slc3a1 and Slc7a9 and Slc7a6
   Evidence: PMID 14770309, 14770310

931. HMR_5896
   citrulline [cytosol] + Na+ [extracellular] + threonine [extracellular] -> citrulline [extracellular] + Na+ [cytosol] + threonine [cytosol]
   Genes: Slc7a6
   Evidence: PMID 14770309, 14770310

932. HMR_5985
   citrulline [extracellular] + homoserine [cytosol] -> citrulline [cytosol] + homoserine [extracellular]
   Genes: Slc3a1 and Slc7a9 and Slc7a6
   Evidence: PMID 14770309, 14770310

933. HMR_5901
   citrulline [cytosol] + homoserine [extracellular] + Na+ [extracellular] -> citrulline [extracellular] + homoserine [cytosol] + Na+ [cytosol]
   Genes: Slc7a6
   Evidence: PMID 14770309, 14770310

934. HMR_5986
   citrulline [extracellular] + isoleucine [cytosol] -> citrulline [cytosol] + isoleucine [extracellular]
   Genes: Slc3a1 and Slc7a9 and Slc7a6
   Evidence: PMID 14770309, 14770310

935. HMR_5906
   citrulline [cytosol] + isoleucine [extracellular] + Na+ [extracellular] -> citrulline [extracellular] + isoleucine [cytosol] + Na+ [cytosol]
   Genes: Slc7a6
   Evidence: PMID 14770309, 14770310

936. Amino Acid-Polyamine-Organocation (Apc) Tcdb:2.A.3.8.15 (r0946)
   citrulline [cytosol] + ornithine [extracellular] <-> citrulline [extracellular] + ornithine [cytosol]
   Genes: Slc7a9
   Evidence: PMID 14770309, 14770310

937. HMR_5579
   lysine [cytosol] + ornithine [extracellular] <-> lysine [extracellular] + ornithine [cytosol]
   Genes: Slc7a6 or Slc7a5
   Evidence: PMID 14770309, 14770310

938. HMR_5071
   lysine [extracellular] -> lysine [cytosol]
   Genes: Slc38a4 or Slc7a3 or Slc7a2 or Slc7a1
   Evidence: PMID 17466261, 7718542, 10049700, 10072483, 10391915, 10574970, 11004451, 11311135, 11389679, 11557028, 11564694, 11742812, 11827462, 12117417, 12824232, 14574404, 14770310, 7690540, 9751058, 9759917, 12883891, 16288981, 1904693, 4424190, 6432599, 9868191, 15465786, 16082501

939. HMR_5580
   histidine [cytosol] + lysine [extracellular] <-> histidine [extracellular] + lysine [cytosol]
   Genes: Slc7a6 or Slc7a5
   Evidence: PMID 14770309, 14770310

940. HMR_5070
   histidine [cytosol] <-> histidine [extracellular]
   Genes: (Slc3a2 and Slc7a8) or Slc7a7 or Slc36a1 or Slc43a1 or Slc7a3 or Slc7a2 or Slc43a2 or Slc7a5 or Slc7a1
   Evidence: PMID 14770310, 11004451, 15465786, 16082501, 17466261, 7718542, 10049700, 10072483, 10391915, 10574970, 11311135, 11389679, 11557028, 11564694, 11742812, 11827462, 12117417, 12824232, 14574404, 7690540, 9751058, 9759917, 12883891, 16288981, 1904693, 4424190, 6432599, 9868191

941. HMR_5333
   histidine [extracellular] + Na+ [extracellular] -> histidine [cytosol] + Na+ [cytosol]
   Genes: Slc38a2 or Slc38a4
   Evidence: PMID 10823827, 12845534

942. HMR_5585
   histidine [cytosol] + ornithine [extracellular] <-> histidine [extracellular] + ornithine [cytosol]
   Genes: Slc7a6 or Slc7a5
   Evidence: PMID 14770309, 14770310

943. HMR_5335
   H+ [cytosol] + histidine [extracellular] + 2 Na+ [extracellular] -> H+ [extracellular] + histidine [cytosol] + 2 Na+ [cytosol]
   Genes: Slc38a3

944. HMR_5830
   glycine [extracellular] + histidine [cytosol] + Na+ [extracellular] -> glycine [cytosol] + histidine [extracellular] + Na+ [cytosol]
   Genes: Slc7a6
   Evidence: PMID 14770309, 14770310

945. HMR_5460
   glycine [cytosol] + serine [extracellular] <-> glycine [extracellular] + serine [cytosol]
   Genes: Slc3a2 or Slc7a10 or Slc7a5
   Evidence: PMID 14770309, 14770310

946. HMR_5320
   glycine [extracellular] + Na+ [extracellular] -> glycine [cytosol] + Na+ [cytosol]
   Genes: Slc6a19 or Slc38a2 or Slc38a4 or Slc38a1
   Evidence: PMID 12845534, 10823827, 11452978, 15632147

947. HMR_5461
   glycine [cytosol] + methionine [extracellular] <-> glycine [extracellular] + methionine [cytosol]
   Genes: Slc7a5
   Evidence: PMID 14770309, 14770310

948. HMR_5462
   glycine [cytosol] + tryptophan [extracellular] <-> glycine [extracellular] + tryptophan [cytosol]
   Genes: Slc7a5
   Evidence: PMID 14770309, 14770310

949. HMR_5463
   glycine [cytosol] + phenylalanine [extracellular] <-> glycine [extracellular] + phenylalanine [cytosol]
   Genes: Slc7a5
   Evidence: PMID 14770309, 14770310

950. HMR_5464
   glycine [cytosol] + tyrosine [extracellular] <-> glycine [extracellular] + tyrosine [cytosol]
   Genes: Slc7a5
   Evidence: PMID 14770309, 14770310

951. HMR_5467
   glycine [cytosol] + proline [extracellular] <-> glycine [extracellular] + proline [cytosol]
   Genes: Slc7a5
   Evidence: PMID 14770309, 14770310

952. HMR_5469
   glycine [cytosol] + valine [extracellular] <-> glycine [extracellular] + valine [cytosol]
   Genes: Slc7a5
   Evidence: PMID 14770309, 14770310

953. HMR_5470
   glycine [cytosol] + threonine [extracellular] <-> glycine [extracellular] + threonine [cytosol]
   Genes: Slc3a2 or Slc7a10 or Slc7a5
   Evidence: PMID 14770309, 14770310

954. HMR_5471
   glycine [cytosol] + homoserine [extracellular] <-> glycine [extracellular] + homoserine [cytosol]
   Genes: Slc7a5
   Evidence: PMID 14770309, 14770310

955. HMR_5472
   glycine [cytosol] + isoleucine [extracellular] <-> glycine [extracellular] + isoleucine [cytosol]
   Genes: Slc7a5
   Evidence: PMID 14770309, 14770310

956. HMR_5588
   glutamine [cytosol] + glycine [extracellular] + Na+ [extracellular] -> glutamine [extracellular] + glycine [cytosol] + Na+ [cytosol]
   Genes: Slc7a6 or Slc7a5
   Evidence: PMID 14770309, 14770310

957. HMR_5493
   glutamine [cytosol] + leucine [extracellular] <-> glutamine [extracellular] + leucine [cytosol]
   Genes: Slc7a5
   Evidence: PMID 14770309, 14770310

958. HMR_5494
   glutamine [cytosol] + proline [extracellular] <-> glutamine [extracellular] + proline [cytosol]
   Genes: Slc7a5
   Evidence: PMID 14770309, 14770310

959. HMR_5496
   glutamine [cytosol] + valine [extracellular] <-> glutamine [extracellular] + valine [cytosol]
   Genes: Slc7a5
   Evidence: PMID 14770309, 14770310

960. HMR_5497
   glutamine [cytosol] + threonine [extracellular] <-> glutamine [extracellular] + threonine [cytosol]
   Genes: Slc3a2 or Slc7a10 or Slc7a5
   Evidence: PMID 14770309, 14770310

961. HMR_5498
   glutamine [cytosol] + homoserine [extracellular] <-> glutamine [extracellular] + homoserine [cytosol]
   Genes: Slc7a5
   Evidence: PMID 14770309, 14770310

962. HMR_5499
   glutamine [cytosol] + isoleucine [extracellular] <-> glutamine [extracellular] + isoleucine [cytosol]
   Genes: Slc7a5
   Evidence: PMID 14770309, 14770310

963. HMR_5617
   glutamine [extracellular] + glycine [cytosol] + Na+ [extracellular] -> glutamine [cytosol] + glycine [extracellular] + Na+ [cytosol]
   Genes: Slc7a6 or Slc7a5
   Evidence: PMID 14770309, 14770310

964. HMR_5634
   glutamine [cytosol] + Na+ [extracellular] + serine [extracellular] -> glutamine [extracellular] + Na+ [cytosol] + serine [cytosol]
   Genes: Slc1a5 or Slc7a6
   Evidence: PMID 14770309, 14770310

965. HMR_5619
   glutamine [extracellular] + Na+ [extracellular] + serine [cytosol] -> glutamine [cytosol] + Na+ [cytosol] + serine [extracellular]
   Genes: Slc1a5 or Slc7a6
   Evidence: PMID 14770309, 14770310

966. HMR_5649
   glutamine [cytosol] + methionine [extracellular] + Na+ [extracellular] -> glutamine [extracellular] + methionine [cytosol] + Na+ [cytosol]
   Genes: Slc7a6 or Slc7a5
   Evidence: PMID 14770309, 14770310

967. HMR_5620
   glutamine [extracellular] + methionine [cytosol] + Na+ [extracellular] -> glutamine [cytosol] + methionine [extracellular] + Na+ [cytosol]
   Genes: Slc7a6 or Slc7a5
   Evidence: PMID 14770309, 14770310

968. HMR_5664
   glutamine [cytosol] + Na+ [extracellular] + tryptophan [extracellular] -> glutamine [extracellular] + Na+ [cytosol] + tryptophan [cytosol]
   Genes: Slc7a6 or Slc7a5
   Evidence: PMID 14770309, 14770310

969. HMR_5621
   glutamine [extracellular] + Na+ [extracellular] + tryptophan [cytosol] -> glutamine [cytosol] + Na+ [cytosol] + tryptophan [extracellular]
   Genes: Slc7a6 or Slc7a5
   Evidence: PMID 14770309, 14770310

970. HMR_5679
   glutamine [cytosol] + Na+ [extracellular] + phenylalanine [extracellular] -> glutamine [extracellular] + Na+ [cytosol] + phenylalanine [cytosol]
   Genes: Slc7a6
   Evidence: PMID 14770309, 14770310

971. HMR_5622
   glutamine [extracellular] + Na+ [extracellular] + phenylalanine [cytosol] -> glutamine [cytosol] + Na+ [cytosol] + phenylalanine [extracellular]
   Genes: Slc7a6 or Slc7a5
   Evidence: PMID 14770309, 14770310

972. HMR_5694
   glutamine [cytosol] + Na+ [extracellular] + tyrosine [extracellular] -> glutamine [extracellular] + Na+ [cytosol] + tyrosine [cytosol]
   Genes: Slc7a6
   Evidence: PMID 14770309, 14770310

973. HMR_5623
   glutamine [extracellular] + Na+ [extracellular] + tyrosine [cytosol] -> glutamine [cytosol] + Na+ [cytosol] + tyrosine [extracellular]
   Genes: Slc7a6 or Slc7a5
   Evidence: PMID 14770309, 14770310

974. HMR_5709
   cysteine [extracellular] + glutamine [cytosol] + Na+ [extracellular] -> cysteine [cytosol] + glutamine [extracellular] + Na+ [cytosol]
   Genes: Slc1a5 or Slc1a4 or Slc7a6
   Evidence: PMID 14770309, 14770310

975. HMR_5553
   cysteine [cytosol] + valine [extracellular] <-> cysteine [extracellular] + valine [cytosol]
   Genes: Slc7a5
   Evidence: PMID 14770309, 14770310

976. HMR_5554
   cysteine [cytosol] + threonine [extracellular] <-> cysteine [extracellular] + threonine [cytosol]
   Genes: Slc7a5
   Evidence: PMID 14770309, 14770310

977. HMR_5555
   cysteine [cytosol] + homoserine [extracellular] <-> cysteine [extracellular] + homoserine [cytosol]
   Genes: Slc7a5
   Evidence: PMID 14770309, 14770310

978. HMR_5556
   cysteine [cytosol] + isoleucine [extracellular] <-> cysteine [extracellular] + isoleucine [cytosol]
   Genes: Slc7a5
   Evidence: PMID 14770309, 14770310

979. HMR_5707
   cysteine [extracellular] + glycine [cytosol] + Na+ [extracellular] -> cysteine [cytosol] + glycine [extracellular] + Na+ [cytosol]
   Genes: Slc7a6
   Evidence: PMID 14770309, 14770310

980. HMR_5594
   cysteine [cytosol] + glycine [extracellular] + Na+ [extracellular] -> cysteine [extracellular] + glycine [cytosol] + Na+ [cytosol]
   Genes: Slc7a6 or Slc7a5
   Evidence: PMID 14770309, 14770310

981. HMR_5710
   cysteine [extracellular] + Na+ [extracellular] + serine [cytosol] -> cysteine [cytosol] + Na+ [cytosol] + serine [extracellular]
   Genes: Slc1a5 or Slc1a4 or Slc7a6
   Evidence: PMID 14770309, 14770310

982. HMR_5624
   cysteine [cytosol] + glutamine [extracellular] + Na+ [extracellular] -> cysteine [extracellular] + glutamine [cytosol] + Na+ [cytosol]
   Genes: Slc1a5 or Slc7a6
   Evidence: PMID 14770309, 14770310

983. HMR_5711
   cysteine [extracellular] + methionine [cytosol] + Na+ [extracellular] -> cysteine [cytosol] + methionine [extracellular] + Na+ [cytosol]
   Genes: Slc7a6
   Evidence: PMID 14770309, 14770310

984. HMR_5639
   cysteine [cytosol] + Na+ [extracellular] + serine [extracellular] -> cysteine [extracellular] + Na+ [cytosol] + serine [cytosol]
   Genes: Slc1a5 or Slc1a4 or Slc7a6
   Evidence: PMID 14770309, 14770310

985. HMR_5712
   cysteine [extracellular] + Na+ [extracellular] + tryptophan [cytosol] -> cysteine [cytosol] + Na+ [cytosol] + tryptophan [extracellular]
   Genes: Slc7a6
   Evidence: PMID 14770309, 14770310

986. HMR_5654
   cysteine [cytosol] + methionine [extracellular] + Na+ [extracellular] -> cysteine [extracellular] + methionine [cytosol] + Na+ [cytosol]
   Genes: Slc7a6 or Slc7a5
   Evidence: PMID 14770309, 14770310

987. HMR_5713
   cysteine [extracellular] + Na+ [extracellular] + phenylalanine [cytosol] -> cysteine [cytosol] + Na+ [cytosol] + phenylalanine [extracellular]
   Genes: Slc7a6
   Evidence: PMID 14770309, 14770310

988. HMR_5669
   cysteine [cytosol] + Na+ [extracellular] + tryptophan [extracellular] -> cysteine [extracellular] + Na+ [cytosol] + tryptophan [cytosol]
   Genes: Slc7a6 or Slc7a5
   Evidence: PMID 14770309, 14770310

989. HMR_5714
   cysteine [extracellular] + Na+ [extracellular] + tyrosine [cytosol] -> cysteine [cytosol] + Na+ [cytosol] + tyrosine [extracellular]
   Genes: Slc7a6
   Evidence: PMID 14770309, 14770310

990. HMR_5684
   cysteine [cytosol] + Na+ [extracellular] + phenylalanine [extracellular] -> cysteine [extracellular] + Na+ [cytosol] + phenylalanine [cytosol]
   Genes: Slc7a6
   Evidence: PMID 14770309, 14770310

991. HMR_5715
   cysteine [extracellular] + leucine [cytosol] + Na+ [extracellular] -> cysteine [cytosol] + leucine [extracellular] + Na+ [cytosol]
   Genes: Slc7a6
   Evidence: PMID 14770309, 14770310

992. HMR_5699
   cysteine [cytosol] + Na+ [extracellular] + tyrosine [extracellular] -> cysteine [extracellular] + Na+ [cytosol] + tyrosine [cytosol]
   Genes: Slc7a6
   Evidence: PMID 14770309, 14770310

993. HMR_5716
   cysteine [extracellular] + Na+ [extracellular] + proline [cytosol] -> cysteine [cytosol] + Na+ [cytosol] + proline [extracellular]
   Genes: Slc7a6
   Evidence: PMID 14770309, 14770310

994. HMR_5730
   cysteine [cytosol] + leucine [extracellular] + Na+ [extracellular] -> cysteine [extracellular] + leucine [cytosol] + Na+ [cytosol]
   Genes: Slc7a6
   Evidence: PMID 14770309, 14770310

995. HMR_5718
   cysteine [extracellular] + Na+ [extracellular] + valine [cytosol] -> cysteine [cytosol] + Na+ [cytosol] + valine [extracellular]
   Genes: Slc7a6
   Evidence: PMID 14770309, 14770310

996. HMR_5745
   cysteine [cytosol] + Na+ [extracellular] + proline [extracellular] -> cysteine [extracellular] + Na+ [cytosol] + proline [cytosol]
   Genes: Slc7a6
   Evidence: PMID 14770309, 14770310

997. HMR_5719
   cysteine [extracellular] + Na+ [extracellular] + threonine [cytosol] -> cysteine [cytosol] + Na+ [cytosol] + threonine [extracellular]
   Genes: Slc1a5 or Slc1a4 or Slc7a11 or Slc7a6
   Evidence: PMID 14770309, 14770310

998. HMR_5775
   cysteine [cytosol] + Na+ [extracellular] + valine [extracellular] -> cysteine [extracellular] + Na+ [cytosol] + valine [cytosol]
   Genes: Slc7a6
   Evidence: PMID 14770309, 14770310